Organism: Xanthomonas campestris pv. campestris str. ATCC 33913. Proteins placed by automatic annotation (unreviewed entries).

Sub-pathway: glycolate from 2-phosphoglycolate
Step 1 of 1: phosphoglycolate phosphatase (EC 3.1.3.18). Genes: gph (XCC0584, Q8PCW7)
  2-phosphoglycolate + H2O = glycolate + phosphate [RHEA:14369]

Pathway: glycolate biosynthesis (organic acid metabolism) in Xanthomonas campestris pv. campestris str. ATCC 33913.
